PpGpp biosynthesis in Dyella psychrodurans

Class: Purine metabolism. Proteins placed by automatic annotation (unreviewed entries).

Sub-pathway: ppGpp from GDP
Step 1 of 1: guanosine-3',5'-bis(diphosphate) 3'-diphosphatase (EC 3.1.7.2). Genes: DWU99_14255 (A0A370X2T1)
  guanosine 3',5'-bis(diphosphate) + H2O = GDP + diphosphate + H(+) [RHEA:14253]
